# Other types of O-glycan biosynthesis - Flavonifractor plautii
KEGG pathway fpla00514
Organism: Flavonifractor plautii (Prokaryotes > Bacteria > Clostridia > Flavonifractor)
Genes are placed on KEGG's reference pathway by orthology. The organism may not use every step.
Class: Metabolism > Glycan biosynthesis and metabolism

## Reactions
* Dolichyl phosphate D-mannose + [Protein]-L-serine <=> Dolichyl phosphate + G13027 (R07620, EC 2.4.1.109). Catalysed by dolichyl-phosphate-mannose-protein mannosyltransferase: A4U99_04200.
